AMP biosynthesis via de novo pathway in Flintibacter hominis

Class: Purine metabolism. Proteins placed by automatic annotation (unreviewed entries).

Sub-pathway: AMP from IMP
Step 1 of 2: adenylosuccinate synthase (EC 6.3.4.4). Genes: purA (H8S11_10360, A0A8J6JBQ2)
  IMP + L-aspartate + GTP = N(6)-(1,2-dicarboxyethyl)-AMP + GDP + phosphate + 2 H(+) [RHEA:15753]
Step 2 of 2: adenylosuccinate lyase (EC 4.3.2.2). Genes: H8S11_10355 (A0A8J6JB42)
  N(6)-(1,2-dicarboxyethyl)-AMP = fumarate + AMP [RHEA:16853]
  (2S)-2-[5-amino-1-(5-phospho-beta-D-ribosyl)imidazole-4-carboxamido]succinate = 5-amino-1-(5-phospho-beta-D-ribosyl)imidazole-4-carboxamide + fumarate [RHEA:23920]
